# Folate biosynthesis - Methanococcus mangrovi CF
KEGG pathway mmvi00790
Organism: Methanococcus mangrovi CF
Projected from a reference pathway through KEGG orthologs, so not all of it need apply to this organism.
Only part of this genome's gene assignments is listed here.
Class: Metabolism > Metabolism of cofactors and vitamins

## Reactions
* 7-Carboxy-7-carbaguanine => 7-Cyano-7-carbaguanine. 2 ATP + Ammonia + 7-Carboxy-7-carbaguanine <=> 2 AMP + 2 Diphosphate + 7-Cyano-7-carbaguanine (R09978, EC 6.3.4.20). Catalysed by 7-cyano-7-deazaguanine synthase: queC (ACS5L2_00285).
* GTP => (8S)-3',8-Cyclo-7,8-dihydroguanosine 5'-triphosphate. GTP + S-Adenosyl-L-methionine + Reduced acceptor <=> (8S)-3',8-Cyclo-7,8-dihydroguanosine 5'-triphosphate + 5'-Deoxyadenosine + L-Methionine + Acceptor (R09394, EC 4.1.99.22). Catalysed by GTP 3',8-cyclase: moaA (ACS5L2_02490).
* GTP => 7,8-Dihydroneopterin 2',3'-cyclic phosphate. GTP + H2O <=> 7,8-Dihydroneopterin 2',3'-cyclic phosphate + Formate + Diphosphate (R10348, EC 3.5.4.39). Catalysed by GTP cyclohydrolase IV: mptA (ACS5L2_08565).
